Base excision repair - Stenotrophomonas pavanii
KEGG pathway spaq03410
Organism: Stenotrophomonas pavanii (Prokaryotes > Bacteria > other Gammaproteobacteria > Stenotrophomonas)
Projected from a reference pathway through KEGG orthologs, so not all of it need apply to this organism.
Only part of this genome's gene assignments is listed here.
Class: Genetic Information Processing > Replication and repair

[Genes]
- xth (STNY_R03540): exodeoxyribonuclease III [K01142; EC 3.1.11.2]
- xth (STNY_R23190): exodeoxyribonuclease III [K01142; EC 3.1.11.2]
- xth (STNY_R41560): exodeoxyribonuclease III [K01142; EC 3.1.11.2]
- STNY_R10590: DNA-3-methyladenine glycosylase I [K01246; EC 3.2.2.20]
- ligA (STNY_R27680): NAD-dependent DNA ligase LigA [K01972; EC 6.5.1.2]
- polA (STNY_R41260): DNA polymerase I [K02335; EC 2.7.7.7]
- mutY (STNY_R16640): A/G-specific adenine glycosylase [K03575; EC 3.2.2.31]
- ung (STNY_R38580): uracil-DNA glycosylase [K03648; EC 3.2.2.27]
- STNY_R37370: DNA-deoxyinosine glycosylase [K03649; EC 3.2.2.28]
- STNY_R23160: DNA-3-methyladenine glycosylase [K03652; EC 3.2.2.21]
- STNY_R22240: endonuclease [K05522; EC 3.2.2.-, 4.2.99.18]
- recJ (STNY_R19190): single-stranded-DNA-specific exonuclease RecJ [K07462; EC 3.1.-.-]
- mutM (STNY_R00600): bifunctional DNA-formamidopyrimidine glycosylase/DNA-(apurinic or apyrimidinic site) lyase [K10563; EC 3.2.2.23, 4.2.99.18]
- nth (STNY_R14350): endonuclease III [K10773; EC 3.2.2.-, 4.2.99.18]
- STNY_R13380: DNA-3-methyladenine glycosylase 2 family protein [K13529; EC 3.2.2.21]
- STNY_R05490: UdgX family uracil-DNA binding protein [K21929; EC 3.2.2.27]
